Cysteine Metabolism in Ideonella sakaiensis 201 F6
Subsystem of EMBL GEMs Ideonella sakaiensis 201 F6, a genome-scale metabolic model of Ideonella sakaiensis 201 F6. It holds 14 reactions and 22 genes.
The model file names no subsystems; reactions are grouped by the subsystem or pathway that their identifiers have in BiGG, VMH, KEGG or MetaCyc, so a group may be only a fragment of its pathway.

1. Alanyl aminopeptidase (cys-gly), EC 3.4.13.18
   Cys-Gly + H2O => L-Cysteine + Glycine  (cytosol)
   Genes: WP_054018706.1 or WP_054019610.1 or WP_054021068.1

2. Cysteine synthase  Thiosulfate, EC 2.5.1.47, 2.5.1.49, 4.2.99.8
   O-Acetyl-L-serine + Reduced thioredoxin + Thiosulfate <=> Acetate + L-Cysteine + H+ + Sulfite + Oxidized thioredoxin  (cytosol)
   Genes: WP_054021542.1

3. Cysteine Desulfhydrase, EC 4.4.1.8
   L-Cysteine + H2O => Hydrogen sulfide + Ammonium + Pyruvate  (cytosol)
   Genes: WP_054022197.1 or WP_082367818.1

4. Cysteine synthase, EC 2.5.1.65
   O-Acetyl-L-serine + Hydrogen sulfide => Acetate + L-Cysteine + H+  (cytosol)
   Genes: WP_054021362.1 or WP_054021542.1 or WP_054022812.1

5. Cysteine desulfurase
   L-Cysteine => L-Alanine + Sulfur  (cytosol)
   Genes: WP_054019610.1

6. Cysteine synthase, EC 2.5.1.47, 2.5.1.65
   O-Acetyl-L-serine + Hydrogen sulfide => Acetate + L-Cysteine  (cytosol)
   Genes: WP_054021542.1

7. Sulfate adenyltransferase, EC 2.7.7.4
   ATP + GTP + H2O + Sulfate => Adenosine 5'-phosphosulfate + GDP + Phosphate + Diphosphate  (cytosol)
   Genes: WP_054022865.1 or (WP_054019723.1 and WP_082368728.1) or (WP_054019724.1 and WP_054022784.1)

8. Adenylyl-sulfate kinase, EC 2.7.1.25
   Adenosine 5'-phosphosulfate + ATP => ADP + H+ + 3'-Phosphoadenylyl sulfate  (cytosol)
   Genes: WP_054019682.1 or (WP_054019724.1 and WP_054022784.1)

9. Phosphoadenylyl-sulfate reductase (thioredoxin), EC 1.8.4.8
   3'-Phosphoadenylyl sulfate + Reduced thioredoxin => 2 H+ + Adenosine 3',5'-bisphosphate + Sulfite + Oxidized thioredoxin  (cytosol)
   Genes: WP_054018748.1

10. 3',5'-bisphosphate nucleotidase, EC 3.1.3.7
   H2O + Adenosine 3',5'-bisphosphate => AMP + Phosphate  (cytosol)
   Genes: WP_054020471.1

11. Phosphoadenylyl-sulfate reductase (glutaredoxin), EC 1.8.4.8
   Glutaredoxin (reduced) + 3'-Phosphoadenylyl sulfate => Glutaredoxin (oxidized) + 2 H+ + Adenosine 3',5'-bisphosphate + Sulfite  (cytosol)
   Genes: WP_054018956.1 or WP_054020338.1

12. Serine O-acetyltransferase, EC 2.3.1.30
   Acetyl-CoA + L-Serine <=> O-Acetyl-L-serine + CoA  (cytosol)
   Genes: WP_054018860.1 or WP_054019901.1 or WP_082368205.1

13. O-acetyl-L-serine sulfhydrylase, EC 2.5.1.47
   O-Acetyl-L-serine + Thiosulfate => Acetate + S-Sulfo-L-cysteine  (cytosol)
   Genes: WP_054021542.1 or WP_054022095.1 or WP_054022812.1

14. S-sulfo-L-cysteine sulfite lyase
   2 Reduced glutathione + S-Sulfo-L-cysteine => L-Cysteine + Oxidized glutathione + H+ + Sulfite  (cytosol)